# RNA biosynthesis > RNA polymerase II-dependent transcription > transcription co-activation > TFIId complex > component TAF8

Organism: Glycine max
Source: MapMan bin assignment (PLAZA 5.0)

Genes assigned to this bin (7):
- Glyma.13G103600
- LOC100778098 (transcription initiation factor TFIID subunit 8)
- LOC100778210 (transcription initiation factor TFIID subunit 8)
- LOC100810245 (transcription initiation factor TFIID subunit 8)
- LOC100815889 (transcription initiation factor TFIID subunit 8)
- LOC102667709 (transcription initiation factor TFIID subunit 8)
- LOC102667916 (uncharacterized LOC102667916)

Identifier: 15.3.4.2.6
Parent bin: RNA biosynthesis > RNA polymerase II-dependent transcription > transcription co-activation > TFIId complex
